EMBL GEMs Listeria floridensis FSL S10 1187: Transport, Outer Membrane Porin
Organism: Listeria floridensis FSL S10 1187
21 reactions and 1 gene.
The model file names no subsystems; reactions are grouped by the subsystem or pathway that their identifiers have in BiGG, VMH, KEGG or MetaCyc, so a group may be only a fragment of its pathway.

- L-Arabinose [extracellular space] <=> L-Arabinose [periplasm]. L-arabinose transport via diffusion (extracellular to periplasm), no gene assigned.
- L-Ascorbate [extracellular space] <=> L-Ascorbate [periplasm]. L-ascorbate transport via diffusion (extracellular to periplasm), no gene assigned.
- Cadmium [extracellular space] <=> Cadmium [periplasm]. Cadmium (Cd+2) transport via diffusion (extracellular to periplasm), no gene assigned.
- Cellobiose [extracellular space] <=> Cellobiose [periplasm]. Cellobiose transport transport via diffusion extracellular to periplasm, encoded by WP_036097690.1.
- Cellobiose [periplasm] => Cellobiose [cytosol]. Cellobiose transport via permease, no gene assigned.
- L-Carnitine [extracellular space] <=> L-Carnitine [periplasm]. L-carnitine transport via diffusion (extracellular to periplasm), no gene assigned.
- Cu2+ [extracellular space] <=> Cu2+ [periplasm]. Copper (Cu+2) transport via diffusion (extracellular to periplasm), no gene assigned.
- L-Cysteine [extracellular space] <=> L-Cysteine [periplasm]. L-cysteine transport via diffusion (extracellular to periplasm), no gene assigned.
- D Arabinose [extracellular space] <=> D Arabinose [periplasm]. D-arabinose transport via diffusion (extracellular to periplasm), encoded by WP_036097690.1.
- Glycerol 3-phosphate [extracellular space] <=> Glycerol 3-phosphate [periplasm]. Glycerol-3-phosphate transport via diffusion (extracellular to periplasm), no gene assigned.
- H2O [extracellular space] <=> H2O [periplasm]. H2O transport via diffusion (extracellular to periplasm), spontaneous (no gene).
- Hydrogen sulfide [extracellular space] <=> Hydrogen sulfide [periplasm]. H2s transport via diffusion (extracellular to periplasm), no gene assigned.
- Hg2+ [extracellular space] <=> Hg2+ [periplasm]. Mercury (Hg+2) transport via diffusion (extracellular to periplasm), no gene assigned.
- L-alanine-L-glutamate [extracellular space] <=> L-alanine-L-glutamate [periplasm]. L-alanyl-L-glutamate transport via diffusion (extracellular to periplasm), no gene assigned.
- Magnesium [extracellular space] <=> Magnesium [periplasm]. Magnesium (Mg+2) transport via diffusion (extracellular to periplasm), no gene assigned.
- Ammonium [extracellular space] <=> Ammonium [periplasm]. Ammonia transport via diffusion (extracellular to periplasm), spontaneous (no gene).
- Nitrite [extracellular space] <=> Nitrite [periplasm]. Nitrite transport via diffusion (extracellular to periplasm), no gene assigned.
- Phosphate [extracellular space] <=> Phosphate [periplasm]. Phosphate transport via diffusion (extracellular to periplasm), no gene assigned.
- Succinate [extracellular space] <=> Succinate [periplasm]. Succinate transport via diffusion (extracellular to periplasm), no gene assigned.
- UMP [extracellular space] <=> UMP [periplasm]. UMP transport via diffusion (extracellular to periplasm), no gene assigned.
- D-Xylose [extracellular space] <=> D-Xylose [periplasm]. D-xylose transport via diffusion (extracellular to periplasm), no gene assigned.